One subsystem of EMBL GEMs Novosphingobium barchaimii LL02, a genome-scale metabolic model of Novosphingobium barchaimii LL02: 24 reactions and 10 genes.
The model file names no subsystems; reactions are grouped by the subsystem or pathway that their identifiers have in BiGG, VMH, KEGG or MetaCyc, so a group may be only a fragment of its pathway.

1. 3-methylbutanoic acid transport via diffusion (extracellular to periplasm)
   3-Methylbutanoic acid [extracellular space] <-> 3-Methylbutanoic acid [periplasm]
   Genes: WP_059152820.1

2. 3OXOADPt LPAREN ex RPAREN
   3-Oxoadipate [extracellular space] <-> 3-Oxoadipate [periplasm]

3. 4-Hydroxybenzoate transport (extracellular)
   4-Hydroxybenzoate [extracellular space] <-> 4-Hydroxybenzoate [periplasm]
   Genes: WP_059152820.1

4. Arsenate transporter (extracellular to periplasm)
   Arsenate [extracellular space] <-> Arsenate [periplasm]
   Genes: WP_059152820.1

5. Benzoate transport via diffusion (extracellular to periplasm)
   Benzoate [extracellular space] <-> Benzoate [periplasm]
   Genes: WP_059152820.1

6. Catechol transport via diffusion  extracellular to periplasm
   Catechol [extracellular space] <-> Catechol [periplasm]

7. Cromate transport via diffusion (extracellular to periplasm)
   Chromate [extracellular space] <-> Chromate [periplasm]
   Genes: WP_059152820.1

8. Deoxyadenosine transport via diffusion (extracellular to periplasm)
   Deoxyadenosine [extracellular space] <-> Deoxyadenosine [periplasm]

9. Deoxycytidine transport via diffusion (extracellular to periplasm)
   Deoxycytidine [extracellular space] <-> Deoxycytidine [periplasm]

10. Fe-enterobactin transport via ton system (extracellular)
   Fe-enterobactin [extracellular space] + H+ [periplasm] -> H+ [cytosol] + Fe-enterobactin [periplasm]
   Genes: WP_043971398.1 and WP_059151543.1 and WP_059151713.1 and WP_059151742.1

11. Guanine transport via diffusion (extracellular to periplasm)
   Guanine [extracellular space] <-> Guanine [periplasm]
   Genes: WP_059152820.1

12. 4-hydroxyphenylacetate transport via diffusion (extracellular to periplasm)
   4-Hydroxyphenylacetate [extracellular space] <-> 4-Hydroxyphenylacetate [periplasm]
   Genes: WP_082699629.1

13. Isobutyrate transport via diffusion (extracellular to periplasm)
   Isobutyrate [extracellular space] <-> Isobutyrate [periplasm]
   Genes: WP_059152820.1

14. Inosine transport via diffusion (extracellular to periplasm)
   Inosine [extracellular space] <-> Inosine [periplasm]

15. Myo-inositol phosphate transport via diffusion (extracellular to periplasm)
   Myo-Inositol hexakisphosphate [extracellular space] -> Myo-Inositol hexakisphosphate [periplasm]

16. Oxalate:Formate antiporter (extracellular to periplasm)
   Oxalate [extracellular space] <-> Oxalate [periplasm]
   Genes: WP_059152820.1

17. Toluene  outer membrane porin transport
   Toluene [extracellular space] <-> Toluene [periplasm]
   Genes: WP_059152820.1 or WP_059153514.1

18. Uridine transport via diffusion (extracellular to periplasm)
   Uridine [extracellular space] <-> Uridine [periplasm]

19. Vanillin transport via diffusion  extracellular to periplasm
   Vanillin [extracellular space] <-> Vanillin [periplasm]

20. Vanillate transport via diffusion  extracellular to periplasm
   Vanillate [extracellular space] <-> Vanillate [periplasm]

21. Novobiocin transport via diffusion (extracellular to periplasm)
   Novobiocin [extracellular space] <-> Novobiocin [periplasm]
   Genes: none (spontaneous)

22. Novobiocin transport via TolC system
   H+ [periplasm] + Novobiocin [periplasm] -> H+ [cytosol] + Novobiocin [extracellular space]
   Genes: WP_059152846.1 and WP_059153030.1 and WP_059153031.1

23. Rifampin transport via diffusion (extracellular to periplasm)
   Rifampin [extracellular space] <-> Rifampin [periplasm]
   Genes: none (spontaneous)

24. Rifampin transport via TolC system
   H+ [periplasm] + Rifampin [periplasm] -> H+ [cytosol] + Rifampin [extracellular space]
   Genes: WP_059152846.1 and WP_059153030.1 and WP_059153031.1

Genes: WP_059152820.1, WP_043971398.1, WP_059151543.1, WP_059151713.1, WP_059151742.1, WP_082699629.1, WP_059152846.1, WP_059153030.1, WP_059153031.1, WP_059153514.1

Subsystem: Transport, Outer Membrane